Clusters of the STRING functional association network
Organism: Pseudozyma hubeiensis SY62
Each line gives the genes, then the name.

PHSY_001348, PHSY_003160, PHSY_004638, PHSY_004933, PHSY_005075, PHSY_003468 -> Serine C-palmitoyltransferase complex, and Biotin metabolic process
PHSY_000167, PHSY_001580, PHSY_002881, PHSY_003447, PHSY_004031, PHSY_004157, PHSY_004576, PHSY_004952, PHSY_005340, PHSY_005484, PHSY_005892, PHSY_006466, PHSY_004156 -> Mixed, incl. TP53 Regulates Transcription of Genes Involved in Cytochrome C Release, and N-acylethanolamine metabolic process
PHSY_001580, PHSY_004157, PHSY_004576, PHSY_005484, PHSY_005892, PHSY_006466, PHSY_004156 -> Mixed, incl. N-acylethanolamine metabolic process, and Cell adhesion molecule binding
PHSY_000167, PHSY_002881, PHSY_003447, PHSY_004031, PHSY_004952, PHSY_005340 -> Phosphatidic acid transfer activity, and CDP-diacylglycerol metabolic process
PHSY_000177, PHSY_000182, PHSY_000348, PHSY_000575, PHSY_000583, PHSY_001012, PHSY_001244, PHSY_001848, PHSY_001947, PHSY_001933, PHSY_002046, PHSY_002959, PHSY_003005, PHSY_003025, PHSY_003428, PHSY_003665, PHSY_003653, PHSY_000397, PHSY_003834, PHSY_003916, PHSY_004282, PHSY_004357, PHSY_004391, PHSY_001320, PHSY_004742, PHSY_004948, PHSY_001871, PHSY_005454, PHSY_005646, PHSY_005745, PHSY_002915, PHSY_006253, PHSY_006358, PHSY_007007, PHSY_007227, PHSY_004110, PHSY_004669, PHSY_004855, PHSY_005408, PHSY_005659, PHSY_006084, PHSY_006289, PHSY_006976, PHSY_007328, PHSY_007363 -> Starch and sucrose metabolism, and Other glycan degradation
PHSY_000177, PHSY_000348, PHSY_001012, PHSY_001244, PHSY_001848, PHSY_001947, PHSY_001933, PHSY_002046, PHSY_002959, PHSY_003005, PHSY_003025, PHSY_003428, PHSY_003653, PHSY_000397, PHSY_003916, PHSY_004282, PHSY_004357, PHSY_004391, PHSY_001320, PHSY_004742, PHSY_001871, PHSY_005454, PHSY_005646, PHSY_005745, PHSY_002915, PHSY_006253, PHSY_006358, PHSY_007007, PHSY_007227, PHSY_004110, PHSY_004669, PHSY_004855, PHSY_005408, PHSY_006084, PHSY_006976, PHSY_007328, PHSY_007363 -> Starch and sucrose metabolism
PHSY_000177, PHSY_001012, PHSY_001244, PHSY_001947, PHSY_001933, PHSY_002046, PHSY_003025, PHSY_003428, PHSY_003653, PHSY_004357, PHSY_004391, PHSY_001320, PHSY_004742, PHSY_005745, PHSY_002915, PHSY_006253, PHSY_006358, PHSY_007227, PHSY_004110, PHSY_004855, PHSY_006976, PHSY_007363 -> Disaccharide metabolic process, and Glycogen metabolism
PHSY_000177, PHSY_001012, PHSY_001244, PHSY_001947, PHSY_003428, PHSY_003653, PHSY_004357, PHSY_001320, PHSY_005745, PHSY_006358, PHSY_007227, PHSY_007363 -> Mixed, incl. Beta-fructofuranosidase activity, and Alpha amylase, catalytic domain
PHSY_001012, PHSY_003653, PHSY_004357, PHSY_001320, PHSY_006358, PHSY_007227, PHSY_007363 -> Alpha amylase, catalytic domain, and Alpha-glucosidase activity
PHSY_000177, PHSY_001244, PHSY_001947, PHSY_003428, PHSY_005745 -> Beta-fructofuranosidase activity
PHSY_002046, PHSY_003025, PHSY_004391, PHSY_002915, PHSY_006253, PHSY_004110 -> Trehalose metabolic process
PHSY_001848, PHSY_002959, PHSY_003005, PHSY_003916, PHSY_004282, PHSY_001871, PHSY_005454, PHSY_005646, PHSY_007007, PHSY_005408, PHSY_006084, PHSY_007328 -> Beta-glucosidase activity, and 1,3-beta-D-glucan synthase complex
PHSY_003916, PHSY_004282, PHSY_001871, PHSY_005646, PHSY_005408 -> Glucan exo-1,3-beta-glucosidase activity
PHSY_001848, PHSY_003005, PHSY_007007, PHSY_006084, PHSY_007328 -> Scopolin beta-glucosidase activity, and Polysaccharide degradation
PHSY_000182, PHSY_000583, PHSY_003665, PHSY_005659, PHSY_006289 -> Other glycan degradation, and Sulfatase
PHSY_000156, PHSY_000266, PHSY_000396, PHSY_000867, PHSY_001177, PHSY_001369, PHSY_001526, PHSY_001668, PHSY_001824, PHSY_001885, PHSY_001965, PHSY_002152, PHSY_002312, PHSY_002758, PHSY_002987, PHSY_003469, PHSY_003713, PHSY_003763, PHSY_003721, PHSY_003823, PHSY_003821, PHSY_003826, PHSY_003827, PHSY_004023, PHSY_004272, PHSY_004281, PHSY_001579, PHSY_004969, PHSY_005040, PHSY_005053, PHSY_005229, PHSY_005338, PHSY_005446, PHSY_002765, PHSY_006433, PHSY_006990, PHSY_007406, PHSY_004193 -> Amino sugar metabolic process, and Galactose catabolism
PHSY_000156, PHSY_000266, PHSY_000867, PHSY_001369, PHSY_001668, PHSY_001824, PHSY_001885, PHSY_002152, PHSY_002312, PHSY_002758, PHSY_002987, PHSY_003469, PHSY_003763, PHSY_003721, PHSY_004272, PHSY_001579, PHSY_004969, PHSY_005053, PHSY_005229, PHSY_005338, PHSY_006990, PHSY_007406 -> Aminoglycan biosynthetic process, and Galactose catabolism
PHSY_000867, PHSY_001369, PHSY_001668, PHSY_002152, PHSY_002758, PHSY_002987, PHSY_003469, PHSY_005053, PHSY_005229, PHSY_005338 -> Cell wall chitin biosynthetic process
PHSY_001668, PHSY_002152, PHSY_002758, PHSY_003469, PHSY_005053 -> Cell wall chitin biosynthetic process
PHSY_000161, PHSY_001042, PHSY_002515, PHSY_000109, PHSY_003676 -> Enoyl-(Acyl carrier protein) reductase, and Cell cycle - yeast
PHSY_000156, PHSY_000266, PHSY_001824, PHSY_001885, PHSY_002312, PHSY_003763, PHSY_003721, PHSY_004272, PHSY_001579, PHSY_004969 -> Galactose catabolism, and Gastrulation
PHSY_000156, PHSY_000266, PHSY_001824, PHSY_003763, PHSY_003721 -> Galactose catabolism
PHSY_001526, PHSY_001965, PHSY_003713, PHSY_003823, PHSY_003821, PHSY_003826, PHSY_003827, PHSY_004281, PHSY_005040, PHSY_002765, PHSY_006433, PHSY_004193 -> Synthesis of UDP-N-acetyl-glucosamine, and Serotonin and melatonin biosynthesis
PHSY_001965, PHSY_003821, PHSY_003827, PHSY_005040, PHSY_002765 -> UDP-N-acetylglucosamine metabolic process, and N-acetylglucosamine catabolic process
PHSY_003914, PHSY_001851, PHSY_001901, PHSY_005361, PHSY_003111, PHSY_004730 -> Mixed, incl. Glycosyl hydrolases family 17, and Lipoprotein
PHSY_000173, PHSY_000166, PHSY_000334, PHSY_000557, PHSY_000786, PHSY_001123, PHSY_001022, PHSY_001613, PHSY_001728, PHSY_002037, PHSY_002306, PHSY_002603, PHSY_002648, PHSY_002619, PHSY_002964, PHSY_003133, PHSY_003410, PHSY_003511, PHSY_003462, PHSY_003439, PHSY_004046, PHSY_004149, PHSY_001170, PHSY_004610, ALG13, PHSY_005289, PHSY_005344, PHSY_002198, PHSY_005541, PHSY_005599, PHSY_005642, PHSY_005705, PHSY_005860, PHSY_005826, PHSY_005959, PHSY_006949, PHSY_007220, PHSY_007514, PHSY_006769 -> N-Glycan biosynthesis, and MIR motif
PHSY_000173, PHSY_000334, PHSY_000557, PHSY_000786, PHSY_001123, PHSY_001022, PHSY_001613, PHSY_001728, PHSY_002306, PHSY_002603, PHSY_002648, PHSY_002964, PHSY_003133, PHSY_003511, PHSY_003462, PHSY_003439, PHSY_004046, PHSY_004149, PHSY_004610, ALG13, PHSY_002198, PHSY_005541, PHSY_005599, PHSY_005642, PHSY_005705, PHSY_005860, PHSY_005826, PHSY_005959, PHSY_006949, PHSY_007220, PHSY_007514 -> N-Glycan biosynthesis
PHSY_000557, PHSY_000786, PHSY_001123, PHSY_001613, PHSY_002648, PHSY_002964, PHSY_003133, PHSY_003511, PHSY_003439, PHSY_004610, ALG13, PHSY_005642, PHSY_005705, PHSY_005826, PHSY_005959, PHSY_006949 -> Oligosaccharide-lipid intermediate biosynthetic process, and beta-1,4-mannosyltransferase activity
PHSY_000557, PHSY_000786, PHSY_001123, PHSY_003511, PHSY_003439, ALG13 -> Oligosaccharide-lipid intermediate biosynthetic process
PHSY_001613, PHSY_002648, PHSY_002964, PHSY_003133, PHSY_004610, PHSY_006949 -> Oligosaccharide-lipid intermediate biosynthetic process
PHSY_000173, PHSY_000334, PHSY_001022, PHSY_001728, PHSY_002306, PHSY_002603, PHSY_003462, PHSY_004046, PHSY_004149, PHSY_002198, PHSY_005541, PHSY_005599, PHSY_005860, PHSY_007220, PHSY_007514 -> Oligosaccharyltransferase complex, and Glycoside hydrolase family 31
PHSY_002306, PHSY_003462, PHSY_002198, PHSY_005541, PHSY_005860 -> Oligosaccharyltransferase complex
PHSY_000334, PHSY_001728, PHSY_004046, PHSY_004149, PHSY_005599 -> Glucosidase II complex, and Glycosyl transferase family 8
PHSY_001404, PHSY_002182, PHSY_002451, PHSY_002481, PHSY_002450, PHSY_002858, PHSY_003119, PHSY_002995, PHSY_003173, PHSY_003440, PHSY_003585, PHSY_000591, PHSY_001025, PHSY_004345, PHSY_005093, PHSY_006056, PHSY_006374, PHSY_007005, PHSY_003985, PHSY_007326, PHSY_004273, PHSY_004379 -> GPI anchor metabolic process
PHSY_001404, PHSY_002182, PHSY_002451, PHSY_002450, PHSY_002995, PHSY_003173, PHSY_003585, PHSY_000591, PHSY_001025, PHSY_004345, PHSY_006374, PHSY_007005, PHSY_003985, PHSY_007326, PHSY_004379 -> Glycosylphosphatidylinositol (GPI)-anchor biosynthesis
PHSY_001404, PHSY_002182, PHSY_001025, PHSY_007005, PHSY_003985 -> Caspase complex
PHSY_002451, PHSY_003173, PHSY_003585, PHSY_000591, PHSY_004379 -> Phosphatidylinositol N-acetylglucosaminyltransferase activity, and Synthesis of glycosylphosphatidylinositol (GPI)
PHSY_000547, PHSY_003853, PHSY_004567, PHSY_006165, PHSY_007385 -> Mixed, incl. EME1/EME2, C-terminal domain, and TAP-like protein
PHSY_004301, PHSY_005198, PHSY_005549, PHSY_005713, PHSY_002615, KAE1, PHSY_006963, PHSY_005928, PHSY_006425, PHSY_006677 -> tRNA threonylcarbamoyladenosine modification, and Pyrimidine salvage
PHSY_004301, PHSY_002615, KAE1, PHSY_006963, PHSY_006425 -> tRNA threonylcarbamoyladenosine modification
